EMBL GEMs Photobacterium sanctipauli A 394: Galactose metabolism
Organism: Photobacterium sanctipauli A 394
5 reactions and 2 genes.
The model file names no subsystems; reactions are grouped by the subsystem or pathway that their identifiers have in BiGG, VMH, KEGG or MetaCyc, so a group may be only a fragment of its pathway.

1. 6-phospho-beta-galactosidase (6PGALSZ)
   H2O + Lactose-6-phosphate → D-Glucose + D-Galactose 6-phosphate  (cytosol)
   Genes: WP_036817961.1

2. Galactose-6-phosphate isomerase (GAL6PI)
   D-Galactose 6-phosphate ⇌ D-Tagatose 6-phosphate  (cytosol)

3. Raffinose galactohydrolase (RAFGH), EC 3.2.1.22
   H2O + Raffinose → D-Galactose + Sucrose  (cytosol)
   Genes: WP_036823035.1

4. Beta-glucuronidase (tryptophanyl) (GLCAASE3)
   H2O + Tryptophanyl-beta-D-glucuronide → D-Glucuronate + H+ + L-Tryptophan  (cytosol)

5. Glucuronosyltransferase (tryptophanyl) (GLCURT)
   L-Tryptophan + UDP-D-glucuronate ⇌ UDP + Tryptophanyl-beta-D-glucuronide  (cytosol)

Genes: WP_036817961.1, WP_036823035.1